MapMan bin: RNA processing > organelle machinery > RNA modification > C-to-U RNA editing > PPR-type RNA editing factor activities > RNA editing factor (CRR21)
Species: Arabidopsis thaliana
Database: MapMan bin assignment (PLAZA 5.0)
Identifier: 16.11.3.3.4.44
Parent bin: RNA processing > organelle machinery > RNA modification > C-to-U RNA editing > PPR-type RNA editing factor activities

Genes assigned to this bin (1):
- CRR21 (Tetratricopeptide repeat (TPR)-like superfamily protein)
